Metabolic network seed_Seed99287_12_796 of Salmonella typhimurium (strain LT2 / SGSC1412 / ATCC 700720): one group of reactions.

- sirohydrochlorin cobalt-lyase (rxn04045): Cobalt-sirohydrochlorin <=> 6 H(+) + sirohydrochlorin + Co(2+) [cytoplasm]. Genes: peg.2147
- protoheme ferro-lyase (protoporphyrin-forming) (rxn00224): Protoporphyrin + Fe(2+) <=> heme b + 2 H(+) [cytoplasm]. Genes: peg.523
- S-Adenosyl-L-methionine:uroporphyrin-III C-methyltransferase (rxn02056): siroheme + 2 H(+) <=> Fe(2+) + sirohydrochlorin [cytoplasm]. Genes: peg.3675

Group: Lyases: other lyases (EC 4.99)
